3-deoxy-D-manno-octulosonate biosynthesis in Solimonas aquatica

Class: Carbohydrate biosynthesis. Proteins placed by automatic annotation (unreviewed entries).

Sub-pathway: 3-deoxy-D-manno-octulosonate from D-ribulose 5-phosphate
Step 2 of 3: 3-deoxy-8-phosphooctulonate synthase (EC 2.5.1.55). Genes: kdsA (SAMN04488038_101419, A0A1H9AIA2)
  D-arabinose 5-phosphate + phosphoenolpyruvate + H2O = 3-deoxy-alpha-D-manno-2-octulosonate-8-phosphate + phosphate [RHEA:14053]
